Purine and Pyrimidine Biosynthesis in Legionella londiniensis ATCC 49505
Subsystem of EMBL GEMs Legionella londiniensis ATCC 49505, a genome-scale metabolic model of Legionella londiniensis ATCC 49505. It holds 18 reactions and 13 genes.
The model file names no subsystems; reactions are grouped by the subsystem or pathway that their identifiers have in BiGG, VMH, KEGG or MetaCyc, so a group may be only a fragment of its pathway.

- ATP + Aminoimidazole-riboside -> ADP + 5-amino-1-(5-phospho-D-ribosyl)imidazole + H+ in the cytosol. Aminoimidazole riboside kinase, no gene assigned.
- L-Aspartate + Carbamoyl phosphate -> N-Carbamoyl-L-aspartate + H+ + Phosphate in the cytosol. Aspartate carbamoyltransferase (EC 2.1.3.2), encoded by WP_058529187.1.
- (S)-Dihydroorotate + H2O <-> N-Carbamoyl-L-aspartate + H+ in the cytosol. Dihydroorotase (EC 3.5.2.3), encoded by WP_058528959.1.
- ATP + L-Glutamine + H2O + UTP -> ADP + CTP + L-Glutamate + 2 H+ + Phosphate in the cytosol. CTP synthase (glutamine) (EC 6.3.4.2), encoded by WP_058528565.1.
- (S)-Dihydroorotate + Ubiquinone-8 -> Orotate + Ubiquinol-8 in the cytosol. Dihydoorotic acid dehydrogenase (quinone8), encoded by WP_058528347.1.
- Orotidine 5'-phosphate + Diphosphate <-> Orotate + 5-Phospho-alpha-D-ribose 1-diphosphate in the cytosol. Orotate phosphoribosyltransferase (EC 2.4.2.10), encoded by WP_058528669.1.
- (S)-Dihydroorotate + Menaquinone 8 -> Menaquinol 8 + Orotate in the cytosol. Dihydroorotic acid (menaquinone-8), encoded by WP_058528347.1.
- (S)-Dihydroorotate + O2 -> Hydrogen peroxide + Orotate in the cytosol. Dihydoorotic acid dehydrogenase  irreversible (EC 1.3.99.11), encoded by WP_058528347.1.
- H+ + Orotidine 5'-phosphate -> CO2 + UMP in the cytosol. Orotidine-5'-phosphate decarboxylase (EC 4.1.1.23), encoded by WP_058528579.1.
- 5-amino-1-(5-phospho-D-ribosyl)imidazole-4-carboxylate + L-Aspartate + ATP -> (S)-2-[5-Amino-1-(5-phospho-D-ribosyl)imidazole-4-carboxamido]succinate + ADP + H+ + Phosphate in the cytosol. Phosphoribosylaminoimidazolesuccinocarboxamide synthase (EC 6.3.2.6), no gene assigned.
- (S)-2-[5-Amino-1-(5-phospho-D-ribosyl)imidazole-4-carboxamido]succinate <-> 5-Amino-1-(5-Phospho-D-ribosyl)imidazole-4-carboxamide + Fumarate in the cytosol. Adenylosuccinate lyase (EC 4.3.2.2), encoded by WP_058528685.1.
- 10-Formyltetrahydrofolate + 5-Amino-1-(5-Phospho-D-ribosyl)imidazole-4-carboxamide <-> 5-Formamido-1-(5-phospho-D-ribosyl)imidazole-4-carboxamide + 5,6,7,8-Tetrahydrofolate in the cytosol. Phosphoribosylaminoimidazolecarboxamide formyltransferase (EC 2.1.2.3), encoded by WP_058528461.1.
- H2O + IMP <-> 5-Formamido-1-(5-phospho-D-ribosyl)imidazole-4-carboxamide in the cytosol. IMP cyclohydrolase (EC 3.5.4.10), encoded by WP_058528461.1.
- N6-(1,2-Dicarboxyethyl)-AMP <-> AMP + Fumarate in the cytosol. Adenylsuccinate lyase (EC 4.3.2.2), encoded by WP_058528685.1.
- L-Aspartate + GTP + IMP -> N6-(1,2-Dicarboxyethyl)-AMP + GDP + 2 H+ + Phosphate in the cytosol. Adenylosuccinate synthase (EC 6.3.4.4), encoded by WP_058528092.1.
- GMP + 2 H+ + NADPH -> IMP + NADP+ + Ammonium in the cytosol. GMP reductase (EC 1.7.1.7), encoded by WP_058529908.1.
- H2O + IMP + NAD+ -> H+ + NADH + Xanthosine 5'-phosphate in the cytosol. IMP dehydrogenase (EC 1.1.1.205), encoded by WP_058528801.1 or WP_058529140.1 or WP_058529908.1.
- ATP + L-Glutamine + H2O + Xanthosine 5'-phosphate -> AMP + L-Glutamate + GMP + 2 H+ + Diphosphate in the cytosol. GMP synthase (EC 6.3.5.2), encoded by WP_058528800.1.